CDP-diacylglycerol biosynthesis in Ligilactobacillus ceti DSM 22408

Class: Phospholipid metabolism. Proteins placed by automatic annotation (unreviewed entries).

Sub-pathway: CDP-diacylglycerol from sn-glycerol 3-phosphate
Step 3 of 3: phosphatidate cytidylyltransferase (EC 2.7.7.41). Genes: IV53_GL000583 (A0A0R2KPQ4)
  a 1,2-diacyl-sn-glycero-3-phosphate + CTP + H(+) = a CDP-1,2-diacyl-sn-glycerol + diphosphate [RHEA:16229]
